A KEGG organism pathway
Organism: Orrella daihaiensis (Prokaryotes > Bacteria > Betaproteobacteria > Orrella)
The steps and any description are KEGG's general ones. This genome's genes are matched to them by orthology.
Only part of this genome's gene assignments is listed here.

Reaction sequence 1:
1) Pyruvate => (S)-2-Acetolactate. (S)-2-Acetolactate + CO2 <=> 2 Pyruvate (R00226, EC 2.2.1.6). Catalysed by acetolactate synthase I/II/III large subunit: DHf2319_03580, DHf2319_04315, DHf2319_08840, DHf2319_10590, alsS (DHf2319_12010); acetolactate synthase I/III small subunit: ilvN (DHf2319_03585).
2) (S)-2-Acetolactate <=> 3-Hydroxy-3-methyl-2-oxobutanoic acid (R05071, EC 1.1.1.86). Catalysed by ketol-acid reductoisomerase: ilvC (DHf2319_03590).
3) 3-Hydroxy-3-methyl-2-oxobutanoic acid <=> (R)-2,3-Dihydroxy-3-methylbutanoate. (R)-2,3-Dihydroxy-3-methylbutanoate + NADP+ <=> 3-Hydroxy-3-methyl-2-oxobutanoic acid + NADPH + H+ (R04440, EC 1.1.1.86). Catalysed by ketol-acid reductoisomerase: ilvC.
- Alternative to steps 2-3: (S)-2-Acetolactate => (R)-2,3-Dihydroxy-3-methylbutanoate. (R)-2,3-Dihydroxy-3-methylbutanoate + NADP+ <=> (S)-2-Acetolactate + NADPH + H+ (R04439, EC 1.1.1.86). Catalysed by ketol-acid reductoisomerase: ilvC.
4) (R)-2,3-Dihydroxy-3-methylbutanoate => 3-Methyl-2-oxobutanoic acid. (R)-2,3-Dihydroxy-3-methylbutanoate <=> 3-Methyl-2-oxobutanoic acid + H2O (R04441, EC 4.2.1.9). Catalysed by dihydroxy-acid dehydratase: ilvD (DHf2319_02545).
5) 3-Methyl-2-oxobutanoic acid => L-Valine. L-Valine + 2-Oxoglutarate <=> 3-Methyl-2-oxobutanoic acid + L-Glutamate (R01214, EC 2.6.1.42). Catalysed by branched-chain amino acid aminotransferase: DHf2319_00465.
6) New starting compound: 2-Oxobutanoate => (S)-2-Aceto-2-hydroxybutanoate. Pyruvate + 2-Oxobutanoate <=> (S)-2-Aceto-2-hydroxybutanoate + CO2 (R08648, EC 2.2.1.6). Catalysed by acetolactate synthase I/II/III large subunit: DHf2319_03580, DHf2319_04315, DHf2319_08840, DHf2319_10590, alsS; acetolactate synthase I/III small subunit: ilvN.
7) (S)-2-Aceto-2-hydroxybutanoate <=> (R)-3-Hydroxy-3-methyl-2-oxopentanoate (R05069, EC 1.1.1.86). Catalysed by ketol-acid reductoisomerase: ilvC.
8) (R)-3-Hydroxy-3-methyl-2-oxopentanoate <=> (R)-2,3-Dihydroxy-3-methylpentanoate. (R)-2,3-Dihydroxy-3-methylpentanoate + NADP+ <=> (R)-3-Hydroxy-3-methyl-2-oxopentanoate + NADPH + H+ (R05068, EC 1.1.1.86). Catalysed by ketol-acid reductoisomerase: ilvC.
9) (R)-2,3-Dihydroxy-3-methylpentanoate => (S)-3-Methyl-2-oxopentanoic acid. (R)-2,3-Dihydroxy-3-methylpentanoate <=> (S)-3-Methyl-2-oxopentanoic acid + H2O (R05070, EC 4.2.1.9). Catalysed by dihydroxy-acid dehydratase: ilvD.
10) (S)-3-Methyl-2-oxopentanoic acid => L-Isoleucine. L-Isoleucine + 2-Oxoglutarate <=> (S)-3-Methyl-2-oxopentanoic acid + L-Glutamate (R02199, EC 2.6.1.42). Catalysed by branched-chain amino acid aminotransferase: DHf2319_00465.

Reaction sequence 2:
1) 3-Methyl-2-oxobutanoic acid + Acetyl-CoA => alpha-Isopropylmalate. alpha-Isopropylmalate + CoA <=> Acetyl-CoA + 3-Methyl-2-oxobutanoic acid + H2O (R01213, EC 2.3.3.13). Catalysed by 2-isopropylmalate synthase: leuA (DHf2319_01055).
2) alpha-Isopropylmalate <=> (2R,3S)-3-Isopropylmalate. alpha-Isopropylmalate <=> 2-Isopropylmaleate + H2O (R03968, EC 4.2.1.33). Catalysed by 3-isopropylmalate/(R)-2-methylmalate dehydratase large subunit: leuC (DHf2319_07955), leuC (DHf2319_11165), leuC (DHf2319_11270); 3-isopropylmalate/(R)-2-methylmalate dehydratase small subunit: leuD (DHf2319_07950), leuD (DHf2319_11160), leuD (DHf2319_11265). Then: (2R,3S)-3-Isopropylmalate <=> 2-Isopropylmaleate + H2O (R04001, EC 4.2.1.33). Catalysed by 3-isopropylmalate/(R)-2-methylmalate dehydratase large subunit: leuC; 3-isopropylmalate/(R)-2-methylmalate dehydratase small subunit: leuD.
3) (2R,3S)-3-Isopropylmalate => 4-Methyl-2-oxopentanoate. (2R,3S)-3-Isopropylmalate + NAD+ <=> (2S)-2-Isopropyl-3-oxosuccinate + NADH + H+ (R04426, EC 1.1.1.85). Catalysed by 3-isopropylmalate dehydrogenase: leuB (DHf2319_07945). Then: 4-Methyl-2-oxopentanoate + CO2 <=> (2S)-2-Isopropyl-3-oxosuccinate (R01652). Non-enzymatic.

Reaction sequence 3 (genes listed for only part of it):
1) Pyruvate => (R)-2-Methylmalate. Reaction R07399.
2) (R)-2-Methylmalate => 2-Methylmaleate. (R)-2-Methylmalate <=> 2-Methylmaleate + H2O (R03896, EC 4.2.1.35). Catalysed by 3-isopropylmalate/(R)-2-methylmalate dehydratase large subunit: leuC; 3-isopropylmalate/(R)-2-methylmalate dehydratase small subunit: leuD.
3) 2-Methylmaleate => D-erythro-3-Methylmalate. 2-Methylmaleate + H2O <=> D-erythro-3-Methylmalate (R03898, EC 4.2.1.35). Catalysed by 3-isopropylmalate/(R)-2-methylmalate dehydratase large subunit: leuC; 3-isopropylmalate/(R)-2-methylmalate dehydratase small subunit: leuD.
4) D-erythro-3-Methylmalate => 2-Oxobutanoate. 2-Oxobutanoate + CO2 + NADH + H+ <=> D-erythro-3-Methylmalate + NAD+ (R00994, EC 1.1.1.85). Catalysed by 3-isopropylmalate dehydrogenase: leuB.

Further reactions:
- L-Threonine => 2-Oxobutanoate. L-Threonine <=> 2-Oxobutanoate + Ammonia (R00996, EC 4.3.1.19). Catalysed by threonine dehydratase: ilvA (DHf2319_01640).
- L-Leucine <=> 4-Methyl-2-oxopentanoate. L-Leucine + 2-Oxoglutarate <=> 4-Methyl-2-oxopentanoate + L-Glutamate (R01090, EC 2.6.1.42). Catalysed by branched-chain amino acid aminotransferase: DHf2319_00465.

Name of this pathway: Valine, leucine and isoleucine biosynthesis - Orrella daihaiensis
KEGG pathway odh00290
Class: Metabolism > Amino acid metabolism

Modules complete in this genome:
- Valine/isoleucine biosynthesis, pyruvate => valine / 2-oxobutanoate => isoleucine (M00019)
- Isoleucine biosynthesis, threonine => 2-oxobutanoate => isoleucine (M00570)
- Leucine biosynthesis, 2-oxoisovalerate => 2-oxoisocaproate (M00432)
